Pathway: Tryptophan metabolism - Thermoanaerobacter wiegelii
KEGG pathway twi00380
Organism: Thermoanaerobacter wiegelii (Prokaryotes > Bacteria > Clostridia > Thermoanaerobacter)
Derived from the reference map by orthology, which does not show that the pathway is active here.
Class: Metabolism > Amino acid metabolism

Reactions
  L-Formylkynurenine => L-Kynurenine. L-Formylkynurenine + H2O <=> Formate + L-Kynurenine (R01959, EC 3.5.1.9). Catalysed by arylformamidase: Thewi_1100.
  (Indol-3-yl)acetamide => Indole-3-acetate. (Indol-3-yl)acetamide + H2O <=> Indole-3-acetate + Ammonia (R03096, EC 3.5.1.4). Catalysed by amidase: Thewi_1890.
  Formylanthranilate => Anthranilate. Formylanthranilate + H2O <=> Formate + Anthranilate (R00988, EC 3.5.1.9). Catalysed by arylformamidase: Thewi_1100.
  2-Oxoadipate => Glutaryl-CoA. 2-Oxoadipate + CoA + NAD+ <=> Glutaryl-CoA + CO2 + NADH + H+ (R01933, EC 1.2.1.-). Catalysed by dihydrolipoyl dehydrogenase: Thewi_0096, Thewi_0296.
  Acetoacetyl-CoA => Acetyl-CoA. 2 Acetyl-CoA <=> CoA + Acetoacetyl-CoA (R00238, EC 2.3.1.9). Catalysed by acetyl-CoA C-acetyltransferase: Thewi_0622.
  5-Hydroxy-N-formylkynurenine => 5-Hydroxykynurenine. 5-Hydroxy-N-formylkynurenine + H2O <=> 5-Hydroxykynurenine + Formate (R04911, EC 3.5.1.9). Catalysed by arylformamidase: Thewi_1100.
